# Carbapenem biosynthesis - Bradyrhizobium genosp. P
KEGG pathway bgep00332
Organism: Bradyrhizobium genosp. P (Prokaryotes > Bacteria > Alphaproteobacteria > Bradyrhizobium)
The steps and any description are KEGG's general ones. This genome's genes are matched to them by orthology.
Class: Metabolism > Biosynthesis of other secondary metabolites

[Reactions]
L-Glutamate => L-Glutamyl 5-phosphate. ATP + L-Glutamate <=> ADP + L-Glutamyl 5-phosphate (R00239, EC 2.7.2.11). Catalysed by glutamate 5-kinase: proB (ACP2YO_02455).
L-Glutamyl 5-phosphate => L-Glutamate 5-semialdehyde. L-Glutamate 5-semialdehyde + Orthophosphate + NADP+ <=> L-Glutamyl 5-phosphate + NADPH + H+ (R03313, EC 1.2.1.41). Catalysed by glutamate-5-semialdehyde dehydrogenase: ACP2YO_02450.
